L-methionine biosynthesis via de novo pathway in Bordetella pertussis Tohama I

Class: Amino-acid biosynthesis. Proteins placed by automatic annotation (unreviewed entries).

Sub-pathway: L-homoserine from L-aspartate
Step 1 of 3: aspartate kinase (EC 2.7.2.4). Genes: ask (BP1913, Q7VX91)
  L-aspartate + ATP = 4-phospho-L-aspartate + ADP [RHEA:23776]

Sub-pathway: L-methionine from L-homocysteine (MetH route)
Step 1 of 1: methionine synthase (EC 2.1.1.13). Genes: metH (BP3594, Q7VTE8)
  (6S)-5-methyl-5,6,7,8-tetrahydrofolate + L-homocysteine = (6S)-5,6,7,8-tetrahydrofolate + L-methionine [RHEA:11172]

Not placed at a step:
Other members. Genes: BP2784 (Q7VVA1)
